A KEGG organism pathway
Organism: Snodgrassella communis (Prokaryotes > Bacteria > Betaproteobacteria > Snodgrassella)
Genes are placed on KEGG's reference pathway by orthology. The organism may not use every step.
Only part of this genome's gene assignments is listed here.

Reaction sequence 1
1. D-Fructose 6-phosphate + D-Glyceraldehyde 3-phosphate <=> D-Erythrose 4-phosphate + D-Xylulose 5-phosphate (R01067, EC 2.2.1.1). Catalysed by transketolase: tkt (PYG29_02985).
2. D-Erythrose 4-phosphate + D-Fructose 6-phosphate <=> Sedoheptulose 7-phosphate + D-Glyceraldehyde 3-phosphate. Sedoheptulose 7-phosphate + D-Glyceraldehyde 3-phosphate <=> D-Erythrose 4-phosphate + D-Fructose 6-phosphate (R08575, EC 2.2.1.2). Catalysed by transaldolase: tal (PYG29_03870).
3. Sedoheptulose 7-phosphate + D-Glyceraldehyde 3-phosphate <=> D-Ribose 5-phosphate + D-Xylulose 5-phosphate (R01641, EC 2.2.1.1). Catalysed by transketolase: tkt.
4. D-Xylulose 5-phosphate <=> D-Ribulose 5-phosphate. D-Ribulose 5-phosphate <=> D-Xylulose 5-phosphate (R01529, EC 5.1.3.1). Catalysed by ribulose-phosphate 3-epimerase: rpe (PYG29_06460).
5. D-Ribulose 5-phosphate <=> D-Ribose 5-phosphate. D-Ribose 5-phosphate <=> D-Ribulose 5-phosphate (R01056, EC 5.3.1.6). Catalysed by ribose 5-phosphate isomerase A: rpiA (PYG29_08575).

Reaction sequence 2 (genes listed for only part of it)
1. beta-D-Glucose 6-phosphate => D-Glucono-1,5-lactone 6-phosphate. Reaction R02736 or R10907.
2. D-Glucono-1,5-lactone 6-phosphate => 6-Phospho-D-gluconate. D-Glucono-1,5-lactone 6-phosphate + H2O <=> 6-Phospho-D-gluconate (R02035, EC 3.1.1.31). Catalysed by 6-phosphogluconolactonase: pgl (PYG29_10210).
3. 6-Phospho-D-gluconate => D-Ribulose 5-phosphate. Reaction R01528 or R10221.
4. D-Ribulose 5-phosphate <=> D-Xylulose 5-phosphate. Reaction R01529 (rpe), as in step 4 of reaction sequence 1.
5. From the product of step 3: D-Ribulose 5-phosphate <=> D-Ribose 5-phosphate. Reaction R01056 (rpiA), as in step 5 of reaction sequence 1.
6. D-Ribose 5-phosphate + D-Xylulose 5-phosphate <=> Sedoheptulose 7-phosphate + D-Glyceraldehyde 3-phosphate. Reaction R01641 (tkt), as in step 3 of reaction sequence 1.
7. Sedoheptulose 7-phosphate + D-Glyceraldehyde 3-phosphate <=> D-Erythrose 4-phosphate + D-Fructose 6-phosphate. Reaction R08575 (tal), as in step 2 of reaction sequence 1.
8. D-Erythrose 4-phosphate + D-Xylulose 5-phosphate <=> D-Fructose 6-phosphate + D-Glyceraldehyde 3-phosphate. Reaction R01067 (tkt), as in step 1 of reaction sequence 1.
9. D-Fructose 6-phosphate <=> alpha-D-Glucose 6-phosphate. alpha-D-Glucose 6-phosphate <=> D-Fructose 6-phosphate (R13199, EC 5.3.1.9). Catalysed by glucose-6-phosphate isomerase: pgi (PYG29_02180).
10. alpha-D-Glucose 6-phosphate <=> beta-D-Glucose 6-phosphate (R02739, EC 5.3.1.9). Catalysed by glucose-6-phosphate isomerase: pgi.

Further reactions
* D-Fructose 1,6-bisphosphate <=> D-Glyceraldehyde 3-phosphate. D-Fructose 1,6-bisphosphate <=> Glycerone phosphate + D-Glyceraldehyde 3-phosphate (R01068, EC 4.1.2.13). Catalysed by fructose-bisphosphate aldolase, class II: fba (PYG29_00795).
* D-Ribose 5-phosphate <=> 5-Phospho-alpha-D-ribose 1-diphosphate. ATP + D-Ribose 5-phosphate <=> AMP + 5-Phospho-alpha-D-ribose 1-diphosphate (R01049, EC 2.7.6.1). Catalysed by ribose-phosphate pyrophosphokinase: PYG29_05955.
* D-Fructose 1,6-bisphosphate => D-Fructose 6-phosphate. D-Fructose 1,6-bisphosphate + H2O <=> D-Fructose 6-phosphate + Orthophosphate (R00762, EC 3.1.3.11). Catalysed by fructose-1,6-bisphosphatase I: PYG29_07285.
* alpha-D-Glucose 6-phosphate <=> beta-D-Fructose 6-phosphate (R02740, EC 5.3.1.9). Catalysed by glucose-6-phosphate isomerase: pgi.
* D-Glycerate => 2-Phospho-D-glycerate. D-Glycerate + ATP <=> 2-Phospho-D-glycerate + ADP (R08572, EC 2.7.1.165). Catalysed by glycerate 2-kinase: PYG29_08220.
* alpha-D-Ribose 1-phosphate <=> D-Ribose 5-phosphate (R01057, EC 5.4.2.2). Catalysed by phosphomannomutase / phosphoglucomutase: PYG29_07125.

This pathway is Pentose phosphate pathway - Snodgrassella communis.
KEGG pathway scom00030
Class: Metabolism > Carbohydrate metabolism

Modules complete in this genome
* PRPP biosynthesis, ribose-5P => PRPP (M00005)
* Pentose phosphate pathway, non-oxidative phase, fructose-6P => ribose-5P (M00007)
